L-histidine biosynthesis in Nitratireductor arenosus

Class: Amino-acid biosynthesis. Proteins placed by automatic annotation (unreviewed entries).

Sub-pathway: L-histidine from 5-phospho-alpha-D-ribose 1-diphosphate
Step 1 of 9: ATP phosphoribosyltransferase (EC 2.4.2.17). Genes: hisG (GN330_20280, A0A844QJ64)
  1-(5-phospho-beta-D-ribosyl)-ATP + diphosphate = 5-phospho-alpha-D-ribose 1-diphosphate + ATP [RHEA:18473]
Step 2 of 9: phosphoribosyl-ATP diphosphatase (EC 3.6.1.31). Genes: hisE (GN330_05285, A0A844QFU4)
  1-(5-phospho-beta-D-ribosyl)-ATP + H2O = 1-(5-phospho-beta-D-ribosyl)-5'-AMP + diphosphate + H(+) [RHEA:22828]
Step 3 of 9: phosphoribosyl-AMP cyclohydrolase (EC 3.5.4.19); phosphoribosyl-ATP diphosphatase (EC 3.6.1.31). Genes: hisI (GN330_10130, A0A844QI31)
  1-(5-phospho-beta-D-ribosyl)-5'-AMP + H2O = 1-(5-phospho-beta-D-ribosyl)-5-[(5-phospho-beta-D-ribosylamino)methylideneamino]imidazole-4-carboxamide [RHEA:20049]
  1-(5-phospho-beta-D-ribosyl)-ATP + H2O = 1-(5-phospho-beta-D-ribosyl)-5'-AMP + diphosphate + H(+) [RHEA:22828]
Step 4 of 9: 1-(5-phosphoribosyl)-5-[(5-phosphoribosylamino)methylideneamino]imidazole-4-carboxamide isomerase (EC 5.3.1.16). Genes: hisA (GN330_05275, A0A844QCE9)
  1-(5-phospho-beta-D-ribosyl)-5-[(5-phospho-beta-D-ribosylamino)methylideneamino]imidazole-4-carboxamide = 5-[(5-phospho-1-deoxy-D-ribulos-1-ylimino)methylamino]-1-(5-phospho-beta-D-ribosyl)imidazole-4-carboxamide [RHEA:15469]
Step 5 of 9: imidazole glycerol-phosphate synthase (EC 4.3.2.10). Genes: hisF (GN330_05280, A0A844QEZ4)
  5-[(5-phospho-1-deoxy-D-ribulos-1-ylimino)methylamino]-1-(5-phospho-beta-D-ribosyl)imidazole-4-carboxamide + L-glutamine = D-erythro-1-(imidazol-4-yl)glycerol 3-phosphate + 5-amino-1-(5-phospho-beta-D-ribosyl)imidazole-4-carboxamide + L-glutamate + H(+) [RHEA:24793]
Step 5 of 9: imidazole glycerol-phosphate synthase (EC 4.3.2.10); glutaminase (EC 3.5.1.2). Genes: hisH (GN330_05270, A0A844Q999)
  5-[(5-phospho-1-deoxy-D-ribulos-1-ylimino)methylamino]-1-(5-phospho-beta-D-ribosyl)imidazole-4-carboxamide + L-glutamine = D-erythro-1-(imidazol-4-yl)glycerol 3-phosphate + 5-amino-1-(5-phospho-beta-D-ribosyl)imidazole-4-carboxamide + L-glutamate + H(+) [RHEA:24793]
  L-glutamine + H2O = L-glutamate + NH4(+) [RHEA:15889]
Step 6 of 9: imidazoleglycerol-phosphate dehydratase (EC 4.2.1.19). Genes: hisB (GN330_05260, A0A844QDE1)
  D-erythro-1-(imidazol-4-yl)glycerol 3-phosphate = 3-(imidazol-4-yl)-2-oxopropyl phosphate + H2O [RHEA:11040]
Step 7 of 9: histidinol-phosphate transaminase (EC 2.6.1.9). Genes: hisC (GN330_02485, A0A844Q7P8)
  L-histidinol phosphate + 2-oxoglutarate = 3-(imidazol-4-yl)-2-oxopropyl phosphate + L-glutamate [RHEA:23744]
Step 8 of 9: histidinol-phosphatase (EC 3.1.3.15). Genes: hisN (GN330_00765, A0A844QAV5)
  L-histidinol phosphate + H2O = L-histidinol + phosphate [RHEA:14465]
Step 9 of 9: histidinol dehydrogenase (EC 1.1.1.23). Genes: hisD (GN330_00135, A0A844QCF4)
  L-histidinol + 2 NAD(+) + H2O = L-histidine + 2 NADH + 3 H(+) [RHEA:20641]

Not placed at a step:
Other members. Genes: hisZ (GN330_20285, A0A844QNP8)
